# Degradation of flavonoids - Abyssalbus ytuae
KEGG pathway fbm00946
Organism: Abyssalbus ytuae (Prokaryotes > Bacteria > Bacteroidota > Abyssalbus)
Projected from a reference pathway through KEGG orthologs, so not all of it need apply to this organism.
Class: Metabolism > Biosynthesis of other secondary metabolites

Flavonoids are polyphenolic compounds with the C6-C3-C6 skeleton structure. Natural flavonoids, including their O-glycoside and C-glycoside forms, are synthesized as plant secondary metabolites and thus ubiquitously found in foods of plant origin. Because of the potential health benefits of dietary flavonoids, there has been much interest in characterizing the involvement of gut microbiome and identifying key metabolites and their interactions. For example, equol metabolized from soy products is known to have estrogenic activity.

## Reactions
* Daidzin => Daidzein. Daidzin + H2O <=> Daidzein + beta-D-Glucose (R13051, EC 3.2.1.21). Catalysed by beta-glucosidase: MQE35_05450, MQE35_09760, bglX (MQE35_13725), bglX (MQE35_15555); beta-glucosidase: MQE35_15775.
* Genistin => Genistein. Genistin + H2O <=> Genistein + beta-D-Glucose (R13052, EC 3.2.1.21). Catalysed by beta-glucosidase: MQE35_05450, MQE35_09760, bglX; beta-glucosidase: MQE35_15775.
* Rutin => Isoquercitrin. Rutin + H2O <=> Isoquercitrin + beta-L-Rhamnose (R13063, EC 3.2.1.40). Catalysed by alpha-L-rhamnosidase: MQE35_02075, MQE35_02080.
* Isoquercitrin => Quercetin. Isoquercitrin + H2O <=> Quercetin + beta-D-Glucose (R13065, EC 3.2.1.21). Catalysed by beta-glucosidase: MQE35_05450, MQE35_09760, bglX; beta-glucosidase: MQE35_15775.
* Naringin => Naringenin 7-O-beta-D-glucoside. Naringin + H2O <=> Naringenin 7-O-beta-D-glucoside + beta-L-Rhamnose (R13064, EC 3.2.1.40). Catalysed by alpha-L-rhamnosidase: MQE35_02075, MQE35_02080.
* Naringenin 7-O-beta-D-glucoside => Naringenin. Naringenin 7-O-beta-D-glucoside + H2O <=> Naringenin + beta-D-Glucose (R13081, EC 3.2.1.21). Catalysed by beta-glucosidase: MQE35_05450, MQE35_09760, bglX; beta-glucosidase: MQE35_15775.
